A KEGG organism pathway
Organism: Halanaeroarchaeum sp. HSR-CO (Prokaryotes > Archaea > Methanobacteriota > Halanaeroarchaeum)
Derived from the reference map by orthology, which does not show that the pathway is active here.

[Interactions and regulation (reference wiring, genes placed by orthology)]
- cheA activates cheY7 and cheB by phosphorylation.
- cheB activates and inhibits tar8 by demethylation.
- tar8 activates the complex of cheW group (cheW, cheW2, cheW3, cheW4) + cheA.
- cheY7 dissociates from cheC/cheC2.
- cheC/cheC2 binds cheD.
- cheD activates tar8.
- cheR activates and inhibits tar8 by methylation.

[Genes]
- cheR (HSRCO_1752): Methylase of chemotaxis methyl-accepting protein [K00575; EC 2.1.1.80]
- tar8 (HSRCO_2202): Methyl-accepting chemotaxis protein [K03406]
- cheA (HSRCO_1756): Chemotaxis protein histidine kinase or related kinase [K03407; EC 2.7.13.3]
- cheW (HSRCO_1361): purine-binding chemotaxis protein CheW [K03408]
- cheW2 (HSRCO_1732): purine-binding chemotaxis protein CheW [K03408]
- cheW3 (HSRCO_1759): purine-binding chemotaxis protein CheW [K03408]
- cheW4 (HSRCO_2190): purine-binding chemotaxis protein CheW [K03408]
- cheC (HSRCO_1754): chemotaxis protein CheC [K03410]
- cheC2 (HSRCO_1755): chemotaxis protein CheC [K03410]
- cheD (HSRCO_1753): Chemotaxis protein [K03411; EC 3.5.1.44]
- cheB (HSRCO_1757): Chemotaxis response regulator containing a CheY-like receiver domain and a methylesterase domain [K03412; EC 3.1.1.61, 3.5.1.44]
- cheY7 (HSRCO_1758): two-component system, chemotaxis family, chemotaxis protein CheY [K03413]

Name of this pathway: Bacterial chemotaxis - Halanaeroarchaeum sp. HSR-CO
KEGG pathway hahs02030
Class: Cellular Processes > Cell motility
